L-proline biosynthesis in Hansschlegelia zhihuaiae

Class: Amino-acid biosynthesis. Proteins placed by automatic annotation (unreviewed entries).

Sub-pathway: L-glutamate 5-semialdehyde from L-glutamate
Step 1 of 2: glutamate 5-kinase (EC 2.7.2.11). Genes: proB (EK403_01725, A0A4V1KJW3)
  L-glutamate + ATP = L-glutamyl 5-phosphate + ADP [RHEA:14877]
Step 2 of 2: glutamate-5-semialdehyde dehydrogenase (EC 1.2.1.41). Genes: proA (EK403_01430, A0A4Q0MNQ1)
  L-glutamate 5-semialdehyde + phosphate + NADP(+) = L-glutamyl 5-phosphate + NADPH + H(+) [RHEA:19541]

Sub-pathway: L-proline from L-glutamate 5-semialdehyde
Step 1 of 1: pyrroline-5-carboxylate reductase (EC 1.5.1.2). Genes: proC (EK403_10195, A0A4V1KJA9)
  L-proline + NAD(+) = (S)-1-pyrroline-5-carboxylate + NADH + 2 H(+) [RHEA:14105]
  L-proline + NADP(+) = (S)-1-pyrroline-5-carboxylate + NADPH + 2 H(+) [RHEA:14109]
